Protoporphyrin-IX biosynthesis in Clostridium perfringens ATCC 13124

Class: Porphyrin-containing compound metabolism. Proteins placed by automatic annotation (unreviewed entries).

Sub-pathway: coproporphyrinogen-III from 5-aminolevulinate
Step 1 of 4: porphobilinogen synthase (EC 4.2.1.24). Genes: hemB (CPF_1686, A0A0H2YP42)
  2 5-aminolevulinate = porphobilinogen + 2 H2O + H(+) [RHEA:24064]
